MapMan bin: Cell cycle organisation > mitosis and meiosis > metaphase to anaphase transition > Anaphase-Promoting Complex/Cyclosome (APC/C)-dependent ubiquitination > APC/C E3 ubiquitin protein ligase complex > arc lamp subcomplex > component APC6
Species: Oryza alta
Database: MapMan bin assignment (PLAZA 5.0)
Identifier: 13.3.3.1.1.2.2
Parent bin: Cell cycle organisation > mitosis and meiosis > metaphase to anaphase transition > Anaphase-Promoting Complex/Cyclosome (APC/C)-dependent ubiquitination > APC/C E3 ubiquitin protein ligase complex > arc lamp subcomplex

Genes assigned to this bin (2):
- GWHGAZTO001396
- GWHGAZTO022987
